One subsystem of Gut microbiome atlas model msp_0826, a genome-scale metabolic model of unclassified Anaeroplasmataceae (metagenomic species pangenome msp_0826): 15 reactions.
The model file names no subsystems; reactions are grouped by the subsystem or pathway that their identifiers have in BiGG, VMH, KEGG or MetaCyc, so a group may be only a fragment of its pathway.

- ATP + Oxaloacetate + H+ → ADP + CO2 + Phosphoenolpyruvate in the cytosol. ATP:oxaloacetate carboxy-lyase (transphosphorylating) (EC 4.1.1.49), no gene assigned.
- ADP + Phosphoenolpyruvate → ATP + Pyruvate in the cytosol. ATP:pyruvate O2-phosphotransferase (EC 2.7.1.40), no gene assigned.
- Pyruvate + TPP + H+ → CO2 + 2-Hydroxyethyl-ThPP in the cytosol. pyruvate:thiamin diphosphate acetaldehydetransferase (EC 1.2.4.1, 2.2.1.6, 4.1.1.1), no gene assigned.
- CoA + Pyruvate + 2 Oxidizedferredoxin → CO2 + Acetyl-CoA + 2 H+ + 2 Reducedferredoxin in the cytosol. pyruvate:ferredoxin 2-oxidoreductase (CoA-acetylating) (EC 1.2.7.1), no gene assigned.
- 2-Phospho-D-glycerate ⇌ H2O + Phosphoenolpyruvate in the cytosol. 2-Phospho-D-glycerate hydro-lyase (EC 4.2.1.11), no gene assigned.
- NAD + Ethanol ⇌ NADH + H+ + Acetaldehyde in the cytosol. Ethanol:NAD+ oxidoreductase (EC 1.1.1.1, 1.1.1.71), no gene assigned.
- Glucose-1-phosphate ⇌ D-glucose-6-phosphate in the cytosol. alpha-D-Glucose 1-phosphate 1,6-phosphomutase (EC 5.4.2.2, 5.4.2.5), no gene assigned.
- D-glucose-6-phosphate ⇌ beta-D-Glucose 6-phosphate in the cytosol. alpha-D-Glucose 6-phosphate ketol-isomerase (EC 5.1.3.15, 5.3.1.9), no gene assigned.
- beta-D-Glucose 6-phosphate ⇌ D-fructose-6-phosphate in the cytosol. beta-D-Glucose 6-phosphate ketol-isomerase (EC 5.3.1.9), no gene assigned.
- Glyceraldehyde3-phosphate ⇌ Glycerone-phosphate in the cytosol. D-Glyceraldehyde-3-phosphate ketol-isomerase (EC 5.3.1.1), no gene assigned.
- NAD + Phosphate + Glyceraldehyde3-phosphate ⇌ NADH + 1,3-Bisphospho-D-glycerate in the cytosol. D-Glyceraldehyde-3-phosphate:NAD+ oxidoreductase(phosphorylating) (EC 1.2.1.12, 1.2.1.13, 1.2.1.59), no gene assigned.
- ADP + 1,3-Bisphospho-D-glycerate → ATP + H+ + 3-Phosphoglycerate in the cytosol. ATP:3-phospho-D-glycerate 1-phosphotransferase (EC 2.7.2.3), no gene assigned.
- 2-Phospho-D-glycerate ⇌ 3-Phosphoglycerate in the cytosol. 2-Phospho-D-glycerate 2,3-phosphomutase (EC 5.4.2.1, 5.4.2.4), no gene assigned.
- D-Glucose ⇌ beta-D-Glucose in the cytosol. alpha-D-Glucose 1-epimerase (EC 5.1.3.3), no gene assigned.
- ATP + beta-D-Glucose → ADP + beta-D-Glucose 6-phosphate in the cytosol. ATP:D-glucose 6-phosphotransferase (EC 2.7.1.1, 2.7.1.2), no gene assigned.

Subsystem: Glycolysis / Gluconeogenesis